Organism: Triticum aestivum
Source: MapMan bin assignment (PLAZA 5.0)

Proton:monovalent cation antiporter (47):
- LOC123042481 (cation/H(+) antiporter 15)
- LOC123050419 (cation/H(+) antiporter 15-like)
- LOC123058712 (cation/H(+) antiporter 15-like)
- LOC123065839 (cation/H(+) antiporter 15-like)
- LOC123079555 (cation/H(+) antiporter 15)
- LOC123082213 (cation/H(+) antiporter 20-like)
- LOC123087838 (cation/H(+) antiporter 19-like)
- LOC123089507 (cation/H(+) antiporter 15)
- LOC123092474 (cation/H(+) antiporter 20-like)
- LOC123092488 (cation/H(+) antiporter 20)
- LOC123094109 (cation/H(+) antiporter 15)
- LOC123094371 (cation/H(+) antiporter 15)
- LOC123102114 (cation/H(+) antiporter 19)
- LOC123105190 (cation/H(+) antiporter 20)
- LOC123106259 (cation/H(+) antiporter 28-like)
- LOC123106626 (cation/H(+) antiporter 15)
- LOC123106876 (cation/H(+) antiporter 15-like)
- LOC123108369 (cation/H(+) antiporter 15-like)
- LOC123110252 (cation/H(+) antiporter 19)
- LOC123115387 (cation/H(+) antiporter 28)
- LOC123115758 (cation/H(+) antiporter 15)
- LOC123115986 (cation/H(+) antiporter 15-like)
- LOC123116743 (cation/H(+) antiporter 2-like)
- LOC123119294 (cation/H(+) antiporter 19)
- LOC123119583 (cation/H(+) antiporter 15-like)
- LOC123124043 (cation/H(+) antiporter 28)
- LOC123124211 (cation/H(+) antiporter 19)
- LOC123124614 (cation/H(+) antiporter 15-like)
- LOC123125331 (cation/H(+) antiporter 2)
- LOC123130986 (cation/H(+) antiporter 15)
- LOC123131491 (cation/H(+) antiporter 15-like)
- LOC123138278 (cation/H(+) antiporter 15)
- LOC123141823 (cation/H(+) antiporter 15)
- LOC123142289 (cation/H(+) antiporter 19-like)
- LOC123142847 (cation/H(+) antiporter 20)
- LOC123157561 (cation/H(+) antiporter 15-like)
- LOC123159889 (cation/H(+) antiporter 15)
- LOC123169495 (cation/H(+) antiporter 20)
- LOC123171012 (cation/H(+) antiporter 15)
- LOC123171300 (cation/H(+) antiporter 15)
- LOC123172659 (cation/H(+) antiporter 2-like)
- LOC123180004 (cation/H(+) antiporter 20)
- LOC123183201 (cation/H(+) antiporter 20-like)
- LOC123186394 (cation/H(+) antiporter 15-like)
- LOC123187320 (cation/H(+) antiporter 20)
- TraesCS5A03G0078500
- TraesCS5D03G1104500

Proton:potassium cation antiporter (12):
- LOC123055302 (K(+) efflux antiporter 2, chloroplastic)
- LOC123110231 (K(+) efflux antiporter 3, chloroplastic-like)
- LOC123119283 (K(+) efflux antiporter 3, chloroplastic)
- LOC123164320 (K(+) efflux antiporter 6)
- LOC123156670 (K(+) efflux antiporter 6)
- LOC123105757 (K(+) efflux antiporter 5)
- LOC123047513 (K(+) efflux antiporter 2, chloroplastic)
- LOC123098832 (K(+) efflux antiporter 5)
- LOC123093564 (K(+) efflux antiporter 5)
- LOC123148001 (K(+) efflux antiporter 6)
- LOC123102099 (K(+) efflux antiporter 3, chloroplastic-like)
- LOC123191132 (K(+) efflux antiporter 2, chloroplastic)

MapMan bin: Solute transport > carrier-mediated transport > CPA superfamily > CPA-2 family
Identifier: 24.2.8.2
Parent bin: Solute transport > carrier-mediated transport > CPA superfamily
Child terms with annotated genes: Solute transport > carrier-mediated transport > CPA superfamily > CPA-2 family > proton:monovalent cation antiporter (CHX) (47); Solute transport > carrier-mediated transport > CPA superfamily > CPA-2 family > proton:potassium cation antiporter (KEA) (12)
